One subsystem of EMBL GEMs Bacteroides reticulotermitis JCM 10512, a genome-scale metabolic model of Bacteroides reticulotermitis JCM 10512: 9 reactions and 9 genes.
The model file names no subsystems; reactions are grouped by the subsystem or pathway that their identifiers have in BiGG, VMH, KEGG or MetaCyc, so a group may be only a fragment of its pathway.

1. D-serine dehydrogenase
   NADP+ + D-Serine <=> 2-Aminomalonate semialdehyde + H+ + NADPH  (cytosol)
   Genes: WP_044161775.1 or WP_044164295.1

2. L-serine dehydrogenase, EC 1.1.1.276
   NADP+ + L-Serine <=> 2-Aminomalonate semialdehyde + H+ + NADPH  (cytosol)
   Genes: WP_044161775.1 or WP_044164295.1

3. Glycerate kinase, EC 2.7.1.31
   ATP + (R)-Glycerate => D-Glycerate 2-phosphate + ADP + H+  (cytosol)
   Genes: WP_044165552.1

4. Phosphoglycerate dehydrogenase, EC 1.1.1.95
   3-Phospho-D-glycerate + NAD+ => 3-Phosphohydroxypyruvate + H+ + NADH  (cytosol)

5. Phosphoserine transaminase, EC 2.6.1.52
   3-Phosphohydroxypyruvate + L-Glutamate => 2-Oxoglutarate + O-Phospho-L-serine  (cytosol)
   Genes: WP_044160424.1 or WP_044164675.1

6. Phosphoserine phosphatase (L-serine), EC 3.1.3.3
   H2O + O-Phospho-L-serine => Phosphate + L-Serine  (cytosol)
   Genes: WP_044162851.1

7. Glycine hydroxymethyltransferase, reversible, EC 2.1.2.1
   L-Serine + 5,6,7,8-Tetrahydrofolate <=> Glycine + H2O + 5,10-Methylenetetrahydrofolate  (cytosol)
   Genes: WP_044161649.1

8. Glycine C-acetyltransferase, EC 2.3.1.37
   Acetyl-CoA + Glycine <=> L-2-Amino-3-oxobutanoate + CoA  (cytosol)
   Genes: WP_044165136.1

9. L-serine deaminase, EC 4.3.1.19
   L-Serine => Ammonium + Pyruvate  (cytosol)
   Genes: WP_044162005.1

Subsystem: Glycine and Serine Metabolism